Organism: Cyanidioschyzon merolae
Source: MapMan bin assignment (Mercator4 X4, Ensembl Plants 39)

Genes assigned to this bin (1):
- CYME_CMG106C (probable flap structure-specific endonuclease 1)

MapMan bin: Cell cycle > interphase > DNA replication > maturation > flap structure-specific endonuclease (FEN1)
Identifier: 13.2.2.4.2
Parent bin: Cell cycle > interphase > DNA replication > maturation
